Pathway: Proteasome - Methylacidiphilum caldifontis
KEGG pathway mcao03050
Organism: Methylacidiphilum caldifontis (Prokaryotes > Bacteria > Verrucomicrobiota > Methylacidiphilum)
Projected from a reference pathway through KEGG orthologs, so not all of it need apply to this organism.
Class: Genetic Information Processing > Folding, sorting and degradation

Genes
  IT6_00440: AAA family ATPase [K13527]
  IT6_00460: proteasome subunit alpha [K03432; EC 3.4.25.1]
  IT6_00455: proteasome subunit alpha [K03433; EC 3.4.25.1]
